Organism: Pterulicium gracile. Proteins placed by automatic annotation (unreviewed entries).

Member: pyridoxal 5'-phosphate synthase (glutamine hydrolyzing) (EC 4.3.3.6). Genes: BDV98DRAFT_558340 (A0A5C3R4F9)
  aldehydo-D-ribose 5-phosphate + D-glyceraldehyde 3-phosphate + L-glutamine = pyridoxal 5'-phosphate + L-glutamate + phosphate + 3 H2O + H(+) [RHEA:31507]

Pathway: pyridoxal 5'-phosphate biosynthesis (cofactor biosynthesis) in Pterulicium gracile.
